AGORA2 Lactobacillus reuteri ATCC 53608: Folate metabolism
Organism: Lactobacillus reuteri ATCC 53608
24 reactions and 23 genes.
Reactions are grouped by the subsystem they have in other AGORA2 strains.

- 5-formyltetrahydrofolate(2-) + L-glutamate <-> H+ + N-Formyl-L-glutamate + 5,6,7,8-Tetrahydrofolate in the cytoplasm. 5-Formyltetrahydrofolate:L-glutamate N-formiminotransferase, encoded by LRATCC53608_RS04150 or WP_003675652.1.
- 7,8-Dihydrofolate + H+ + NADPH <-> NADP+ + 5,6,7,8-Tetrahydrofolate in the cytoplasm. Dihydrofolate Reductase (EC 1.5.1.3), encoded by 927703.3.195_12.peg.
- ATP + L-glutamate + 5,6,7,8-Tetrahydrofolate -> ADP + H+ + phosphate + Tetrahydrofolyl-[Glu](2) in the cytoplasm. TetrahydrofolateL-glutamate gamma-ligase (ADP-forming) (EC 6.3.2.17), encoded by 927703.3.1284_11_19.peg or 927703.3.1542_11_19.peg.
- ATP + Formate + 5,6,7,8-Tetrahydrofolate -> 10-Formyltetrahydrofolate + ADP + phosphate in the cytoplasm. Formate-Tetrahydrofolate Ligase (EC 6.3.2.17), encoded by WP_003675909.1 or LRATCC53608_RS09325.
- 10-Formyltetrahydrofolate + ATP + 4 L-glutamate -> 10-formyltetrahydrofolate-[Glu](5) + ADP + 3 H2O + H+ + phosphate in the cytoplasm. Folylpolyglutamate Synthetase (10Fthf) (EC 6.3.2.17), encoded by (LRATCC53608_RS07145 or LRATCC53608_RS03605) and (LRATCC53608_RS07145 or LRATCC53608_RS03605).
- H2O + 5,10-Methenyltetrahydrofolate <-> 10-Formyltetrahydrofolate + H+ in the cytoplasm. Methenyltetrahydrofolate Cyclohydrolase (EC 3.5.4.9), encoded by WP_003675909.1 or LRATCC53608_RS09325 or (LRATCC53608_RS04090 and LRATCC53608_RS04090).
- 5-Formiminotetrahydrofolate + L-glutamate <-> N-Formimidoyl-L-glutamate + H+ + 5,6,7,8-Tetrahydrofolate in the cytoplasm. Glutamate formiminotransferase (EC 2.1.2.5) @ Glutamate formyltransferase, encoded by LRATCC53608_RS04150 or WP_003675652.1.
- 7,8-dihydroneopterin 3-triphosphate(4-) + 3 H2O -> Dihydroneopterin + 2 H+ + 3 phosphate in the cytoplasm. alkaline phosphatase (Dihydroneopterin) (EC 3.1.3.1), encoded by WP_003675322.1 or LRATCC53608_RS01230.
- Dihydroneopterin -> 2-Amino-4-hydroxy-6-hydroxymethyl-7,8-dihydropteridine + glycolaldehyde in the cytoplasm. dihydroneopterin aldolase (EC 4.1.2.25), encoded by 927703.3.1287_7.peg.
- 2-Amino-4-hydroxy-6-hydroxymethyl-7,8-dihydropteridine + 4-Aminobenzoate -> Dihydropteroate + H2O in the cytoplasm. dihydropteroate synthase (EC 2.5.1.15), encoded by WP_003675799.1 or LRATCC53608_RS03615.
- ATP + Dihydropteroate + L-glutamate -> ADP + 7,8-Dihydrofolate + H+ + phosphate in the cytoplasm. dihydrofolate synthase (EC 6.3.2.12), encoded by 927703.3.1284_11_19.peg or 927703.3.1542_11_19.peg.
- 7,8-Dihydrofolate + NADP+ <-> Folate + NADPH in the cytoplasm. dihydrofolate reductase (EC 1.5.1.3), encoded by WP_003674233.1 or LRATCC53608_RS05750.
- 2-Amino-4-hydroxy-6-hydroxymethyl-7,8-dihydropteridine + ATP -> 2-Amino-4-hydroxy-6-hydroxymethyl-7,8-dihydropteridine diphosphate + AMP + H+ in the cytoplasm. 2-amino-4-hydroxy-6-hydroxymethyldihydropteridine diphosphokinase (EC 2.7.6.3), encoded by 927703.3.1286.peg.
- 2-Amino-4-hydroxy-6-hydroxymethyl-7,8-dihydropteridine diphosphate + 4-Aminobenzoate -> Dihydropteroate + Diphosphate in the cytoplasm. dihydropteroate synthase (EC 2.5.1.15), encoded by 927703.3.1282.peg.
- meso-2,6-Diaminoheptanedioate + H2O + NADP+ <-> H+ + L-2-Amino-6-oxopimelate + NADPH + Ammonium in the cytoplasm. Meso-diaminopimelate D-dehydrogenase (EC 1.4.1.16), encoded by 927703.3.334.peg.
- 7,8-dihydroneopterin 3-triphosphate(4-) + H2O -> Dihydroneopterin monophosphate + H+ + Diphosphate in the cytoplasm. Dihydroneopterin triphosphate pyrophosphatase (EC 3.6.1.-), no gene assigned.
- Dihydroneopterin monophosphate + H2O -> Dihydroneopterin + phosphate in the cytoplasm. Dihydroneopterin monophosphate dephosphorylase (EC 3.6.1.-), no gene assigned.
- 5-formyltetrahydrofolate(2-) + ATP -> ADP + 5,10-Methenyltetrahydrofolate + phosphate in the cytoplasm. 5-Formethyltetrahydrofolate Cyclo-Ligase (EC 6.3.3.2), encoded by WP_003675704.1 or LRATCC53608_RS03960.
- 5,10-Methylenetetrahydrofolate + NADP+ <-> 5,10-Methenyltetrahydrofolate + NADPH in the cytoplasm. Methylenetetrahydrofolate Dehydrogenase (NADP) (EC 1.5.1.5), encoded by LRATCC53608_RS04090 and LRATCC53608_RS04090.
- 5-Methyltetrahydrofolate + NADP+ <-> 2 H+ + 5,10-Methylenetetrahydrofolate + NADPH in the cytoplasm. methylenetetrahydrofolate reductase NADPH2 (EC 1.5.1.20), no gene assigned.
- GTP + H2O -> Formamidopyrimidine nucleoside triphosphate in the cytoplasm. GTP 7, 8-8, 9-Dihydrolase (EC 3.5.4.16), encoded by LRATCC53608_RS03600.
- Formamidopyrimidine nucleoside triphosphate + H2O -> 2,5-Diaminopyrimidine nucleoside triphosphate + Formate + H+ in the cytoplasm. Formamidopyrimidine Nucleoside Triphosphate 7, 8-8, 9-Dihydrolase (EC 3.5.4.16), encoded by LRATCC53608_RS03600.
- 2,5-Diaminopyrimidine nucleoside triphosphate -> 2,5-Diamino-6-(5-triphosphoryl-3,4-trihydroxy-2-oxopentyl)- amino-4-oxopyrimidine in the cytoplasm. GTP 7, 8-8, 9-Dihydrolase (EC 3.5.4.16), encoded by LRATCC53608_RS03600.
- 7,8-dihydroneopterin 3-triphosphate(4-) + H2O -> 2,5-Diamino-6-(5-triphosphoryl-3,4-trihydroxy-2-oxopentyl)- amino-4-oxopyrimidine in the cytoplasm. 2-Amino-4-Hydroxy-6- (Erythro-1, 2, 3-Trihydroxypropyl) Dihydropteridine Triphosphate 7, 8-8, 9-Dihydrolase (EC 3.5.4.16), encoded by LRATCC53608_RS03600.